MapMan bin: Protein modification > acetylation > N-terminal acetylase (NatD)
Species: Spirodela polyrhiza
Database: MapMan bin assignment (PLAZA 5.0)
Identifier: 18.2.4
Parent bin: Protein modification > acetylation

Genes assigned to this bin (1):
- Spipo4G0003300
